One subsystem of Chlorella Ohadii GEM (fayazsoleymani/c_ohadii_GEM), a genome-scale metabolic model of Chlorella ohadii: 3 reactions and 3 genes.
The model file names no subsystems; reactions are grouped by the subsystem or pathway that their identifiers have in BiGG, VMH, KEGG or MetaCyc, so a group may be only a fragment of its pathway.

- IPC + GDP-alpha-D-mannose → VLC-MIPC + H+ + GDP in the endoplasmicReticulum. inositol phosphorylceramide mannosyltransferase (EC 2.4.1.370), encoded by KAI7835342.1.
- palmitoyl-CoA [endoplasmicReticulum] + H+ [endoplasmicReticulum] + L-serine [endoplasmicReticulum] + 0.000227724 prot_KAI7843526.1 [0] → 3-dehydrosphinganine [endoplasmicReticulum] + CO2 [endoplasmicReticulum] + CoA [endoplasmicReticulum]. serine C-palmitoyltransferase;serine palmitoyltransferase (EC 2.3.1.50), encoded by KAI7838288.1.
- 3-dehydrosphinganine + H+ + NADPH → sphinganine + NADP+ in the endoplasmicReticulum. 3-ketosphinganine reductase;3-dehydrosphinganine reductase;3-ketodihydrosphinganine (C18) reductase;3-ketodihydrosphinganine reductase;3-ketodihydrosphingosine reductase (EC 1.1.1.102), encoded by KAI7846394.1.

Genes: KAI7835342.1, KAI7846394.1, KAI7838288.1

Subsystem: sphingolipid biosynthesis (yeast)